Oxidative phosphorylation in Cellulomonas fimi ATCC 484

Class: Energy metabolism. Proteins placed by automatic annotation (unreviewed entries).

Member: cytochrome-c oxidase (EC 7.1.1.9). Genes: Celf_2189 (F4H1L8)
  4 Fe(II)-[cytochrome c] + O2 + 8 H(+)(in) = 4 Fe(III)-[cytochrome c] + 2 H2O + 4 H(+)(out) [RHEA:11436]
